L-leucine biosynthesis in Janthinobacterium svalbardense

Class: Amino-acid biosynthesis. Proteins placed by automatic annotation (unreviewed entries).

Sub-pathway: L-leucine from 3-methyl-2-oxobutanoate
Step 1 of 4: 2-isopropylmalate synthase (EC 2.3.3.13). Genes: leuA (CNX70_12380, A0A290WVF7), leuA (CNX70_20935, A0A290WZN2)
  3-methyl-2-oxobutanoate + acetyl-CoA + H2O = (2S)-2-isopropylmalate + CoA + H(+) [RHEA:21524]
Step 2 of 4: 3-isopropylmalate dehydratase (EC 4.2.1.33). Genes: leuD (CNX70_22380, A0A290X0B3), leuC (CNX70_22390, A0A290X0D1)
  (2R,3S)-3-isopropylmalate = (2S)-2-isopropylmalate [RHEA:32287]
Step 3 of 4: 3-isopropylmalate dehydrogenase (EC 1.1.1.85). Genes: leuB (CNX70_22375, A0A290X0C4)
  (2R,3S)-3-isopropylmalate + NAD(+) = 4-methyl-2-oxopentanoate + CO2 + NADH [RHEA:32271]
Step 4 of 4: branched-chain-amino-acid transaminase (EC 2.6.1.42). Genes: CNX70_12585 (A0A290WWB5)
  L-leucine + 2-oxoglutarate = 4-methyl-2-oxopentanoate + L-glutamate [RHEA:18321]
  L-valine + 2-oxoglutarate = 3-methyl-2-oxobutanoate + L-glutamate [RHEA:24813]
  L-isoleucine + 2-oxoglutarate = (S)-3-methyl-2-oxopentanoate + L-glutamate [RHEA:24801]
